Pathway: Pinene, camphor and geraniol degradation - Mesorhizobium loti NZP2037
KEGG pathway mln00907
Organism: Mesorhizobium loti NZP2037 (Prokaryotes > Bacteria > Alphaproteobacteria > Mesorhizobium)
The steps and any description are KEGG's general ones. This genome's genes are matched to them by orthology.
Class: Metabolism > Metabolism of terpenoids and polyketides

Reactions
- (2E)-5-Methylhexa-2,4-dienoyl-CoA => 3-Hydroxy-5-methylhex-4-enoyl-CoA. (2E)-5-Methylhexa-2,4-dienoyl-CoA + H2O <=> 3-Hydroxy-5-methylhex-4-enoyl-CoA (R08093, EC 4.2.1.17). Catalysed by enoyl-CoA hydratase: A9174_33625; 3-hydroxyacyl-CoA dehydrogenase / enoyl-CoA hydratase / 3-hydroxybutyryl-CoA epimerase: A9174_33455.
- 3-Hydroxy-5-methylhex-4-enoyl-CoA => 5-Methyl-3-oxo-4-hexenoyl-CoA. 3-Hydroxy-5-methylhex-4-enoyl-CoA + NAD+ <=> 5-Methyl-3-oxo-4-hexenoyl-CoA + NADH + H+ (R08094, EC 1.1.1.35). Catalysed by 3-hydroxyacyl-CoA dehydrogenase / enoyl-CoA hydratase / 3-hydroxybutyryl-CoA epimerase: A9174_33455.
- cis-2-Methyl-5-isopropylhexa-2,5-dienoyl-CoA => 3-Hydroxy-2,6-dimethyl-5-methylene-heptanoyl-CoA. cis-2-Methyl-5-isopropylhexa-2,5-dienoyl-CoA + H2O <=> 3-Hydroxy-2,6-dimethyl-5-methylene-heptanoyl-CoA (R06411, EC 4.2.1.17). Catalysed by enoyl-CoA hydratase: A9174_33625; 3-hydroxyacyl-CoA dehydrogenase / enoyl-CoA hydratase / 3-hydroxybutyryl-CoA epimerase: A9174_33455.
- trans-2-Methyl-5-isopropylhexa-2,5-dienoyl-CoA => 3-Hydroxy-2,6-dimethyl-5-methylene-heptanoyl-CoA. trans-2-Methyl-5-isopropylhexa-2,5-dienoyl-CoA + H2O <=> 3-Hydroxy-2,6-dimethyl-5-methylene-heptanoyl-CoA (R06412, EC 4.2.1.17). Catalysed by enoyl-CoA hydratase: A9174_33625; 3-hydroxyacyl-CoA dehydrogenase / enoyl-CoA hydratase / 3-hydroxybutyryl-CoA epimerase: A9174_33455.
- Links (R)-(+)-Citronellal and Citronellate. (R)-(+)-Citronellal + NAD+ + H2O <=> Citronellate + NADH + H+ (R08087, EC 1.2.1.-). Catalysed by citronellol/citronellal dehydrogenase: A9174_12500.
- Links (S)-(-)-Citronellal and Citronellate. (S)-(-)-Citronellal + NAD+ + H2O <=> Citronellate + NADH + H+ (R08096, EC 1.2.1.-). Catalysed by citronellol/citronellal dehydrogenase: A9174_12500.
- Links beta-Citronellol and (R)-(+)-Citronellal. beta-Citronellol + NAD+ <=> (R)-(+)-Citronellal + NADH + H+ (R10125, EC 1.1.1.-). Catalysed by citronellol/citronellal dehydrogenase: A9174_12500.
- Links (-)-Citronellol and (S)-(-)-Citronellal. (-)-Citronellol + NAD+ <=> (S)-(-)-Citronellal + NADH + H+ (R10126, EC 1.1.1.-). Catalysed by citronellol/citronellal dehydrogenase: A9174_12500.
